Pathway: Valine, leucine and isoleucine degradation - Streptomyces thermocarboxydus K155
KEGG pathway sthc00280
Organism: Streptomyces thermocarboxydus K155
Projected from a reference pathway through KEGG orthologs, so not all of it need apply to this organism.
Only part of this genome's gene assignments is listed here.
Class: Metabolism > Amino acid metabolism

## Reactions
- 4-Methyl-2-oxopentanoate + Thiamin diphosphate => 3-Methyl-1-hydroxybutyl-ThPP. 4-Methyl-2-oxopentanoate + Thiamin diphosphate <=> 3-Methyl-1-hydroxybutyl-ThPP + CO2 (R07601, EC 1.2.4.4). Catalysed by 2-oxoisovalerate dehydrogenase E1 component subunit alpha: pdhA (AY578_16510), pdhA (AY578_16575).
- 3-Methyl-1-hydroxybutyl-ThPP + Enzyme N6-(lipoyl)lysine <=> [Dihydrolipoyllysine-residue (2-methylpropanoyl)transferase] S-(3-methylbutanoyl)dihydrolipoyllysine + Thiamin diphosphate (R07602, EC 1.2.4.4). Catalysed by 2-oxoisovalerate dehydrogenase E1 component subunit alpha: pdhA.
- Enzyme N6-(dihydrolipoyl)lysine => Enzyme N6-(lipoyl)lysine. Enzyme N6-(dihydrolipoyl)lysine + NAD+ <=> Enzyme N6-(lipoyl)lysine + NADH + H+ (R07618, EC 1.8.1.4). Catalysed by dihydrolipoyl dehydrogenase: lpdA (AY578_08900).
- 3-Methylcrotonyl-CoA => 3-Methylglutaconyl-CoA. ATP + 3-Methylcrotonyl-CoA + HCO3- <=> ADP + Orthophosphate + 3-Methylglutaconyl-CoA (R04138, EC 6.4.1.4). Catalysed by 3-methylcrotonyl-CoA carboxylase alpha subunit: AY578_11655.
- 3-Methyl-2-oxobutanoic acid + Thiamin diphosphate => 2-Methyl-1-hydroxypropyl-ThPP. 3-Methyl-2-oxobutanoic acid + Thiamin diphosphate <=> 2-Methyl-1-hydroxypropyl-ThPP + CO2 (R07599, EC 1.2.4.4). Catalysed by 2-oxoisovalerate dehydrogenase E1 component subunit alpha: pdhA.
- 2-Methyl-1-hydroxypropyl-ThPP + Enzyme N6-(lipoyl)lysine <=> [Dihydrolipoyllysine-residue (2-methylpropanoyl)transferase] S-(2-methylpropanoyl)dihydrolipoyllysine + Thiamin diphosphate (R07600, EC 1.2.4.4). Catalysed by 2-oxoisovalerate dehydrogenase E1 component subunit alpha: pdhA.
- (S)-3-Methyl-2-oxopentanoic acid + Thiamin diphosphate => 2-Methyl-1-hydroxybutyl-ThPP. (S)-3-Methyl-2-oxopentanoic acid + Thiamin diphosphate <=> 2-Methyl-1-hydroxybutyl-ThPP + CO2 (R07603, EC 1.2.4.4). Catalysed by 2-oxoisovalerate dehydrogenase E1 component subunit alpha: pdhA.
- Enzyme N6-(lipoyl)lysine + 2-Methyl-1-hydroxybutyl-ThPP => [Dihydrolipoyllysine-residue (2-methylpropanoyl)transferase] S-(2-methylbutanoyl)dihydrolipoyllysine + Thiamin diphosphate. 2-Methyl-1-hydroxybutyl-ThPP + Enzyme N6-(lipoyl)lysine <=> [Dihydrolipoyllysine-residue (2-methylpropanoyl)transferase] S-(2-methylbutanoyl)dihydrolipoyllysine + Thiamin diphosphate (R07604, EC 1.2.4.4). Catalysed by 2-oxoisovalerate dehydrogenase E1 component subunit alpha: pdhA.
